Organism: Glycine max
Source: MapMan bin assignment (PLAZA 5.0)

Genes assigned to this bin (4):
- LOC100804702 (serine/threonine-protein kinase SRK2E)
- LOC100786389 (serine/threonine-protein kinase SRK2E)
- LOC100806771 (serine/threonine-protein kinase SRK2E)
- LOC100796253 (serine/threonine-protein kinase SRK2E)

MapMan bin: External stimuli response > carbon dioxide > sensing and signalling > signal transducer kinase (OST1)
Identifier: 26.2.1.3
Parent bin: External stimuli response > carbon dioxide > sensing and signalling
